Organism: Musa acuminata
Source: MapMan bin assignment (PLAZA 5.0)

Genes assigned to this bin (1):
- Ma01_g05030

MapMan bin: RNA processing > RNA modification > acetylation > adaptor protein
Identifier: 16.5.9.2
Parent bin: RNA processing > RNA modification > acetylation
